Purine metabolism in unclassified Clostridiales 5 (metagenomic species pangenome msp_1199)
Subsystem of Gut microbiome atlas model msp_1199, a genome-scale metabolic model of unclassified Clostridiales 5 (metagenomic species pangenome msp_1199). It holds 53 reactions.
The model file names no subsystems; reactions are grouped by the subsystem or pathway that their identifiers have in BiGG, VMH, KEGG or MetaCyc, so a group may be only a fragment of its pathway.

reaction | equation | compartment | EC | gene rule | PMID
ATP phosphohydrolase (protein-secreting) | H2O + ATP => ADP + Phosphate + H+ | cytosol | 3.6.1.3, 3.6.1.5, 3.6.1.8, 3.6.1.15, 3.6.3.1, 3.6.3.2, 3.6.3.3, 3.6.3.4, 3.6.3.5, 3.6.3.6, 3.6.3.7, 3.6.3.8, 3.6.3.9, 3.6.3.10, 3.6.3.11, 3.6.3.12, 3.6.3.14, 3.6.3.15, 3.6.3.16, 3.6.3.17, 3.6.3.18, 3.6.3.19, 3.6.3.20, 3.6.3.21, 3.6.3.22, 3.6.3.23, 3.6.3.24, 3.6.3.25, 3.6.3.26, 3.6.3.27, 3.6.3.28, 3.6.3.29, 3.6.3.30, 3.6.3.31, 3.6.3.32, 3.6.3.33, 3.6.3.34, 3.6.3.35, 3.6.3.36, 3.6.3.37, 3.6.3.38, 3.6.3.39, 3.6.3.40, 3.6.3.41, 3.6.3.42, 3.6.3.43, 3.6.3.44, 3.6.3.46, 3.6.3.47, 3.6.3.48, 3.6.3.49, 3.6.3.50, 3.6.3.51, 3.6.3.52, 3.6.3.53, 3.6.4.1, 3.6.4.2, 3.6.4.3, 3.6.4.4, 3.6.4.5, 3.6.4.6, 3.6.4.7, 3.6.4.8, 3.6.4.9, 3.6.4.10, 3.6.4.11, 3.6.1.- | - | -
ATP pyrophosphate-lyase (cyclizing) | ATP => PPi + cAMP | cytosol | 4.6.1.1 | - | -
ATP:AMP phosphotransferase | ATP + AMP <=> 2 ADP | cytosol | 2.7.4.3 | - | -
AMP phosphoribohydrolase | H2O + AMP <=> ribose-5-phosphate + Adenine | cytosol | 3.2.2.4 | - | -
AMP:pyrophosphate phosphoribosyltransferase | PRPP + Adenine => PPi + AMP | cytosol | 2.4.2.7, 2.4.2.8 | - | -
Adenosine ribohydrolase | H2O + Adenosine <=> D-Ribose + Adenine | cytosol | 3.2.2.1, 3.2.2.7, 3.2.2.8 | - | -
Guanosine ribohydrolase | H2O + Guanosine <=> D-Ribose + Guanine | cytosol | 3.2.2.1, 3.2.2.8 | - | -
Inosine ribohydrolase | H2O + Inosine <=> D-Ribose + HYXN | cytosol | 3.2.2.1, 3.2.2.2, 3.2.2.8 | - | -
Xanthosine ribohydrolase | H2O + Xanthosine <=> D-Ribose + XAN | cytosol | 3.2.2.1, 3.2.2.8 | - | -
Xanthine:NAD+ oxidoreductase | H2O + NAD + HYXN <=> NADH + H+ + XAN | cytosol | 1.17.1.4, 1.1.1.204 | - | -
xanthine:NAD+ oxidoreductase | H2O + NAD + XAN => NADH + H+ + Urate | cytosol | 1.17.1.4, 1.1.1.204 | - | -
XMP:pyrophosphate phosphoribosyltransferase | PRPP + XAN => PPi + XMP | cytosol | 2.4.2.22, 2.4.2.8 | - | -
IMP:NAD+ oxidoreductase | H2O + NAD + IMP <=> NADH + H+ + XMP | cytosol | 1.1.1.205 | - | -
Xanthosine-5'-phosphate:ammonia ligase (AMP-forming) | ATP + NH3 + XMP <=> PPi + AMP + H+ + GMP | cytosol | 6.3.4.1, 6.3.5.2 | - | -
ATP:(d)GMP phosphotransferase | ATP + GMP <=> ADP + GDP | cytosol | 2.7.4.8 | - | -
Guanosine 5'-monophosphate phosphohydrolase | H2O + GMP => Phosphate + H+ + Guanosine | cytosol | 3.1.3.5, 3.1.3.5 | - | -
guanosine:orthophosphate ribosyltransferase | Phosphate + H+ + Guanosine <=> Guanine + Ribose 1-phosphate | cytosol | 2.4.2.1, 2.4.2.15 | - | -
GMP:pyrophosphate phosphoribosyltransferase | PRPP + Guanine => PPi + GMP | cytosol | 2.4.2.7, 2.4.2.8, 2.4.2.22 | - | -
Deoxyguanosine:orthophosphate ribosyltransferase | Phosphate + H+ + Deoxyguanosine <=> Guanine + deoxyribose-1-phosphate | cytosol | 2.4.2.1, 2.4.2.4 | - | -
Deoxyadenosine:orthophosphate ribosyltransferase | Phosphate + H+ + Deoxyadenosine <=> Adenine + deoxyribose-1-phosphate | cytosol | 2.4.2.1, 2.4.2.4 | - | -
Adenosine:orthophosphate ribosyltransferase | Phosphate + H+ + Adenosine <=> Adenine + Ribose 1-phosphate | cytosol | 2.4.2.1 | - | -
inosine:orthophosphate ribosyltransferase | Phosphate + H+ + Inosine <=> HYXN + Ribose 1-phosphate | cytosol | 2.4.2.1, 2.4.2.15 | - | -
IMP:pyrophosphate phosphoribosyltransferase | PRPP + HYXN => PPi + IMP | cytosol | 2.4.2.8 | - | -
Inosine 5'-monophosphate phosphohydrolase | H2O + IMP => Phosphate + H+ + Inosine | cytosol | 3.1.3.5, 3.1.3.5 | - | -
Deoxyinosine:orthophosphate ribosyltransferase | Phosphate + H+ + Deoxyinosine <=> HYXN + deoxyribose-1-phosphate | cytosol | 2.4.2.1, 2.4.2.4 | - | -
Xanthosine:orthophosphate ribosyltransferase | Phosphate + H+ + Xanthosine <=> XAN + Ribose 1-phosphate | cytosol | 2.4.2.1 | - | -
Xanthosine-5'-phosphate:L-glutamine amido-ligase (AMP-forming) | H2O + ATP + L-Glutamine + XMP => PPi + AMP + L-Glutamate + H+ + GMP | cytosol | 6.3.5.2 | - | -
Xanthosine 5'-phosphate phosphohydrolase | H2O + XMP => Phosphate + H+ + Xanthosine | cytosol | 3.1.3.5, 3.1.3.5 | - | -
Adenosine 5'-monophosphate phosphohydrolase | H2O + AMP => Phosphate + H+ + Adenosine | cytosol | 3.1.3.5, 3.1.3.5 | - | -
Guanosine 5'-triphosphate pyrophosphohydrolase | H2O + GTP => PPi + GMP | cytosol | 3.6.1.8, 3.6.1.19 | - | -
ATP:GTP 3'-pyrophosphotransferase | ATP + GTP => AMP + Guanosine 5'-triphosphate,3'-diphosphate | cytosol | 2.7.6.5 | - | -
GTP:pyruvate O2-phosphotransferase | GDP + Phosphoenolpyruvate => Pyruvate + GTP | cytosol | 2.7.1.40 | - | -
GTP pyrophosphate-lyase (cyclizing) | GTP => PPi + cGMP | cytosol | 4.6.1.1, 4.6.1.2 | - | -
Inosine 5'-triphosphate pyrophosphohydrolase | H2O + ITP => PPi + IMP | cytosol | 3.6.1.8, 3.6.1.19 | - | -
ADPribose ribophosphohydrolase | H2O + ADPribose => AMP + ribose-5-phosphate | cytosol | 3.6.1.13 | - | -
5-Phosphoribosylamine:pyrophosphate phosphoribosyltransferase | H2O + L-Glutamine + PRPP => PPi + L-Glutamate + 5-Phosphoribosylamine | cytosol | 2.4.2.14 | - | -
5-Phospho-D-ribosylamine:glycine ligase (ADP-forming) | ATP + Glycine + 5-Phosphoribosylamine => ADP + Phosphate + H+ + GAR | cytosol | 6.3.4.13 | - | -
10-Formyltetrahydrofolate:5'-phosphoribosylglycinamide | 10-Formyltetrahydrofolate + GAR => H+ + Tetrahydrofolate + N-Formyl-GAR | cytosol | 2.1.2.2 | - | -
5'-Phosphoribosylformylglycinamide:L-glutamine amido-ligase | H2O + ATP + L-Glutamine + N-Formyl-GAR => ADP + Phosphate + L-Glutamate + H+ + 5'-Phosphoribosylformylglycinamidine | cytosol | 6.3.5.3 | - | -
2-(Formamido)-N1-(5-phosphoribosyl)acetamidine cyclo-ligase | ATP + 5'-Phosphoribosylformylglycinamidine <=> ADP + Phosphate + H+ + AIR | cytosol | 6.3.3.1 | - | -
XTP pyrophosphohydrolase | H2O + XTP => PPi + XMP | cytosol | 3.6.1.19 | - | -
2'-Deoxyinosine-5'-triphosphate pyrophosphohydrolase | H2O + dITP => PPi + dIMP | cytosol | 3.6.1.19 | - | -
2',3'-Cyclic AMP 3'-nucleotidohydrolase | H2O + 2',3'-Cyclic AMP => 3'-AMP | cytosol | 3.1.4.16 | - | -
3'-Adenosine monophosphate phosphohydrolase | H2O + 3'-AMP => Phosphate + H+ + Adenosine | cytosol | 3.1.3.6 | - | -
1-(5'-Phosphoribosyl)-5-amino-4-imidazolecarboxamide:pyrophosphate | PRPP + 5-Amino-4-imidazolecarboxyamide => PPi + AICAR | cytosol | 2.4.2.7 | - | -
2',3'-Cyclic GMP 3'-nucleotidohydrolase | H2O + 2',3'-Cyclic GMP => Gp | cytosol | 3.1.4.16 | - | -
Guanosine 3'-phosphate phosphohydrolase | H2O + Gp => Phosphate + H+ + Guanosine | cytosol | 3.1.3.6 | - | -
Ribonucleotide reductase: GDP | GDP + trdrd => H2O + dGDP + trdox | cytosol | 1.17.4.1 | - | -
ATP:(d)GMP phosphotransferase | ATP + dGMP <=> ADP + dGDP | cytosol | 2.7.4.12, 2.7.4.8 | - | -
Ribonucleotide reductase: GTP | GTP + trdrd => H2O + dGTP + trdox | cytosol | 1.17.4.2 | - | -
2'-Deoxyguanosine 5'-triphosphate pyrophosphohydrolase | H2O + dGTP => PPi + dGMP | cytosol | 3.6.1.19 | - | -
2'-Deoxyguanosine 5'-monophosphate phosphohydrolase | H2O + dGMP => Phosphate + H+ + Deoxyguanosine | cytosol | 3.1.3.5, 3.1.3.5 | - | -
dGTP triphosphohydrolase | H+ + Deoxyguanosine + Triphosphate => H2O + dGTP | cytosol | 3.1.5.1 | - | -